A KEGG organism pathway
Organism: Solidesulfovibrio sp. DCME (Prokaryotes > Bacteria > Thermodesulfobacteriota > Solidesulfovibrio)
The steps and any description are KEGG's general ones. This genome's genes are matched to them by orthology.
Only part of this genome's gene assignments is listed here.

Reactions
UDP-alpha-D-galactose <=> UDP-glucose. UDP-glucose <=> UDP-alpha-D-galactose (R00291, EC 5.1.3.2). Catalysed by UDP-glucose 4-epimerase: galE (ACP59X_07635).
alpha-D-Galactosyl-(1->3)-1D-myo-inositol <=> D-Galactose + myo-Inositol. alpha-D-Galactosyl-(1->3)-1D-myo-inositol + H2O <=> myo-Inositol + D-Galactose (R01194, EC 3.2.1.22). Catalysed by alpha-galactosidase: melA (ACP59X_03625).
Raffinose => Sucrose. Raffinose + H2O <=> D-Galactose + Sucrose (R01103, EC 3.2.1.22). Catalysed by alpha-galactosidase: melA.
Melibiose => D-Galactose + D-Glucose. Melibiose + H2O <=> D-Galactose + D-Glucose (R01101, EC 3.2.1.22). Catalysed by alpha-galactosidase: melA.
Stachyose => D-Galactose + Raffinose. Stachyose + H2O <=> Raffinose + D-Galactose (R03634, EC 3.2.1.22). Catalysed by alpha-galactosidase: melA.
D-Gal alpha 1->6D-Gal alpha 1->6D-Glucose => Melibiose + D-Galactose. D-Gal alpha 1->6D-Gal alpha 1->6D-Glucose + H2O <=> D-Galactose + Melibiose (R05549, EC 3.2.1.22). Catalysed by alpha-galactosidase: melA.
D-Glucose 1-phosphate <=> UDP-glucose. UTP + D-Glucose 1-phosphate <=> Diphosphate + UDP-glucose (R00289, EC 2.7.7.9). Catalysed by UTP--glucose-1-phosphate uridylyltransferase: galU (ACP59X_09195).
D-Glucose 1-phosphate <=> alpha-D-Glucose 6-phosphate (R00959, EC 5.4.2.2). Catalysed by phosphoglucomutase: pgm (ACP59X_11505).
3-beta-D-Galactosyl-sn-glycerol <=> Glycerol + D-Galactose. 3-beta-D-Galactosyl-sn-glycerol + H2O <=> D-Galactose + Glycerol (R01104, EC 3.2.1.22). Catalysed by alpha-galactosidase: melA.
Epimelibiose <=> D-Mannose + D-Galactose. Epimelibiose + H2O <=> D-Mannose + D-Galactose (R01329, EC 3.2.1.22). Catalysed by alpha-galactosidase: melA.
Melibiitol <=> D-Sorbitol + D-Galactose. Melibiitol + H2O <=> D-Sorbitol + D-Galactose (R02926, EC 3.2.1.22). Catalysed by alpha-galactosidase: melA.

The pathway described above: Galactose metabolism - Solidesulfovibrio sp. DCME
KEGG pathway soli00052
Class: Metabolism > Carbohydrate metabolism

Modules complete in this genome
UDP-Galf biosynthesis, UDP-Glc => UDP-Galf (M01004)
